Cobalamine/B12 biosynthesis in Buttiauxella 3AFRM03

Genome GCF_003675305.1 (Gammaproteobacteria); 19 of 24 orthologous groups present.

- CysG, Uroporphyrinogen-III C-methyltransferase (COG0007; EC 2.1.1.107): D8682_RS17165 (WP_121814765.1, 457 aa), D8682_RS20805 (WP_064544050.1, 256 aa)
- CobF, Precorrin-2 methylase (COG2243; EC 2.1.1.130): D8682_RS20870 (WP_121815048.1, 235 aa), D8682_RS24255 (WP_121815347.1, 233 aa)
- CobJ, Precorrin-3B methylase (COG1010; EC 2.1.1.131): D8682_RS20860 (WP_064544075.1, 241 aa), D8682_RS24240 (WP_121815345.1, 241 aa)
- CobM, Precorrin-4 methylase (COG2875; EC 2.1.1.133;EC 2.1.1.271): D8682_RS20855 (WP_064544073.1, 257 aa), D8682_RS24230 (WP_121815343.1, 257 aa)
- CobK, Precorrin-6x reductase (COG2099; EC 1.3.1.54): D8682_RS24245 (WP_121815773.1, 265 aa)
- CobL, Precorrin-6B methylase 1 (COG2241; EC 2.1.1.132): D8682_RS20845 (WP_121815045.1, 201 aa), D8682_RS24220 (WP_121815341.1, 200 aa)
- CobL, Precorrin-6B methylase 2 (COG2242; EC 2.1.1.132): D8682_RS20850 (WP_121815046.1, 189 aa), D8682_RS24225 (WP_121815342.1, 189 aa)
- CobH, Precorrin-8X methylmutase CbiC/CobH (COG2082; EC 5.4.99.61): D8682_RS20835 (WP_064544105.1, 209 aa), D8682_RS24210 (WP_121815339.1, 210 aa)
- CobB, Cobyrinic acid a,c-diamide synthase (COG1797; EC 6.3.5.9;EC6.3.5.11): D8682_RS20825 (WP_121815044.1, 459 aa), D8682_RS24200 (WP_121815337.1, 460 aa)
- BtuR, ATP:corrinoid adenosyltransferase (COG2109; EC 2.5.1.17): D8682_RS03755 (WP_064546349.1, 196 aa), D8682_RS20755 (WP_121815040.1, 200 aa)
- PduO, Cob(II)alamin adenosyltransferase (COG2096; EC 2.5.1.17): D8682_RS25810 (WP_121815539.1, 182 aa)
- CobQ, Cobyric acid synthase (COG1492; EC 6.3.5.10): D8682_RS20895 (WP_121815052.1, 507 aa), D8682_RS24280 (WP_121815352.1, 511 aa)
- CbiB, Cobalamin biosynthesis protein CobD/CbiB (COG1270; EC 6.3.1.10): D8682_RS20830 (WP_064544065.1, 319 aa), D8682_RS24205 (WP_121815338.1, 319 aa)
- CobU, Adenosyl cobinamide kinase/adenosyl cobinamide phosphate guanylyltransferase (COG2087; EC 2.7.7.62;EC 2.7.1.156): D8682_RS20900 (WP_064544089.1, 183 aa), D8682_RS24285 (WP_121815353.1, 180 aa)
- CobS, Cobalamin synthase CobS (adenosylcobinamide-GDP ribazoletransferase) (COG0368; EC 2.7.8.26): D8682_RS20905 (WP_064544092.1, 252 aa), D8682_RS24290 (WP_064545358.1, 247 aa)
- CbiK, Cobalamin biosynthesis protein CbiK, Co2+ chelatase (COG4822; EC 4.99.1.3): D8682_RS20865 (WP_121815047.1, 264 aa), D8682_RS24250 (WP_121815346.1, 265 aa)
- CbiG, Cobalt-precorrin 5A hydrolase (COG2073; EC 3.7.1.12): D8682_RS24235 (WP_121815344.1, 353 aa)
- CbiD, Cobalt-precorrin-5B methyltransferase (COG1903; EC 2.1.1.195): D8682_RS20840 (WP_064544066.1, 378 aa), D8682_RS24215 (WP_121815340.1, 382 aa)
- CobT, NaMN:DMB phosphoribosyltransferase (COG2038; EC 2.4.2.21): D8682_RS20910 (WP_121815053.1, 352 aa), D8682_RS24295 (WP_121815354.1, 350 aa)
Not found in this genome: CobN (COG1429), CobT2 (COG4547), CobY (COG2266), SirB (COG2138), CbiZ (COG1865)
